# 46,XY gonadal dysgenesis with minifascicular neuropathy

Organism: Mus musculus
Source: Rat Genome Database disease ontology annotations
Evidence codes: ISO sequence orthology

A gonadal dysgenesis that characterized by minifascicular neuropathy and that has material basis in mutation in the desert hedgehog gene (DHH).

Genes annotated directly (1):
- Dhh (desert hedgehog): ISO from CTD; ISO from OMIM; ISO from ClinVar PMID:25927242

Identifier: DOID:0051055
Synonyms: 46,XY Partial Gonadal Dysgenesis, with Minifascicular Neuropathy; GDMN
Parent terms: is a polyneuropathy; is a 46,XY complete gonadal dysgenesis
